Organism: Gordonia spumicola. Proteins placed by automatic annotation (unreviewed entries).

Other members. Genes: prcA (nbrc107696_33080, A0A7I9VCE2), prcB (nbrc107696_33070, A0A7I9VCJ7), pafA (nbrc107696_33090, A0A7I9VCQ3), pup (nbrc107696_33060, A0A7I9VCY3)

Pathway: proteasomal Pup-dependent pathway (protein degradation) in Gordonia spumicola.
